Pathway: Bacterial secretion system - Mucilaginibacter ginsenosidivorax
KEGG pathway mgk03070
Organism: Mucilaginibacter ginsenosidivorax (Prokaryotes > Bacteria > Bacteroidota > Mucilaginibacter)
The steps and any description are KEGG's general ones. This genome's genes are matched to them by orthology.
Class: Environmental Information Processing > Membrane transport

## Genes
* secA (FSB76_09510): preprotein translocase subunit SecA [K03070; EC 7.4.2.8]
* secE (FSB76_19770): preprotein translocase subunit SecE [K03073]
* secG (FSB76_18605): preprotein translocase subunit SecG [K03075]
* secY (FSB76_07045): preprotein translocase subunit SecY [K03076]
* FSB76_15985: signal recognition particle protein [K03106; EC 3.6.5.4]
* ftsY (FSB76_17855): signal recognition particle-docking protein FtsY [K03110]
* tatA (FSB76_18540): twin-arginine translocase TatA/TatE family subunit [K03116]
* tatC (FSB76_17090): sec-independent protein translocase protein TatC [K03118]
* FSB76_26580: type IV secretory system conjugative DNA transfer family protein [K03205; EC 7.4.2.8]
* yajC (FSB76_23615): preprotein translocase subunit YajC [K03210]
* yidC (FSB76_02970): membrane protein insertase YidC [K03217]
* FSB76_04705: protein translocase subunit SecDF [K12257]
* FSB76_21465: TolC family protein [K12340]
